2-deoxy-D-ribose 1-phosphate degradation in Desulfitobacterium metallireducens DSM 15288

Class: Carbohydrate degradation. Proteins placed by automatic annotation (unreviewed entries).

Sub-pathway: D-glyceraldehyde 3-phosphate and acetaldehyde from 2-deoxy-alpha-D-ribose 1-phosphate
Step 2 of 2: deoxyribose-phosphate aldolase (EC 4.1.2.4). Genes: deoC (DESME_13055, W0EAE9)
  2-deoxy-D-ribose 5-phosphate = D-glyceraldehyde 3-phosphate + acetaldehyde [RHEA:12821]
